Valine, leucine and isoleucine biosynthesis - Aliisedimentitalea scapharcae
KEGG pathway asca00290
Organism: Aliisedimentitalea scapharcae (Prokaryotes > Bacteria > Alphaproteobacteria > Aliisedimentitalea)
Derived from the reference map by orthology, which does not show that the pathway is active here.
Class: Metabolism > Amino acid metabolism

## Valine/isoleucine biosynthesis, pyruvate => valine / 2-oxobutanoate => isoleucine (module M00019, complete in this genome)
1. Pyruvate => (S)-2-Acetolactate. (S)-2-Acetolactate + CO2 <=> 2 Pyruvate (R00226, EC 2.2.1.6). Catalysed by acetolactate synthase I/II/III large subunit: QEZ52_13760, QEZ52_15260, QEZ52_17240, QEZ52_22265; acetolactate synthase I/III small subunit: ilvN (QEZ52_13765).
2. (S)-2-Acetolactate <=> 3-Hydroxy-3-methyl-2-oxobutanoic acid (R05071, EC 1.1.1.86). Catalysed by ketol-acid reductoisomerase: ilvC (QEZ52_07740).
3. 3-Hydroxy-3-methyl-2-oxobutanoic acid <=> (R)-2,3-Dihydroxy-3-methylbutanoate. (R)-2,3-Dihydroxy-3-methylbutanoate + NADP+ <=> 3-Hydroxy-3-methyl-2-oxobutanoic acid + NADPH + H+ (R04440, EC 1.1.1.86). Catalysed by ketol-acid reductoisomerase: ilvC.
* Alternative to steps 2-3: (S)-2-Acetolactate => (R)-2,3-Dihydroxy-3-methylbutanoate. (R)-2,3-Dihydroxy-3-methylbutanoate + NADP+ <=> (S)-2-Acetolactate + NADPH + H+ (R04439, EC 1.1.1.86). Catalysed by ketol-acid reductoisomerase: ilvC.
4. (R)-2,3-Dihydroxy-3-methylbutanoate => 3-Methyl-2-oxobutanoic acid. (R)-2,3-Dihydroxy-3-methylbutanoate <=> 3-Methyl-2-oxobutanoic acid + H2O (R04441, EC 4.2.1.9). Catalysed by dihydroxy-acid dehydratase: ilvD (QEZ52_18155).
5. 3-Methyl-2-oxobutanoic acid => L-Valine. L-Valine + 2-Oxoglutarate <=> 3-Methyl-2-oxobutanoic acid + L-Glutamate (R01214, EC 2.6.1.42). Catalysed by branched-chain amino acid aminotransferase: QEZ52_01385, QEZ52_01940, QEZ52_05425, QEZ52_15610.
6. New starting compound: 2-Oxobutanoate => (S)-2-Aceto-2-hydroxybutanoate. Pyruvate + 2-Oxobutanoate <=> (S)-2-Aceto-2-hydroxybutanoate + CO2 (R08648, EC 2.2.1.6). Catalysed by acetolactate synthase I/II/III large subunit: QEZ52_13760, QEZ52_15260, QEZ52_17240, QEZ52_22265; acetolactate synthase I/III small subunit: ilvN.
7. (S)-2-Aceto-2-hydroxybutanoate <=> (R)-3-Hydroxy-3-methyl-2-oxopentanoate (R05069, EC 1.1.1.86). Catalysed by ketol-acid reductoisomerase: ilvC.
8. (R)-3-Hydroxy-3-methyl-2-oxopentanoate <=> (R)-2,3-Dihydroxy-3-methylpentanoate. (R)-2,3-Dihydroxy-3-methylpentanoate + NADP+ <=> (R)-3-Hydroxy-3-methyl-2-oxopentanoate + NADPH + H+ (R05068, EC 1.1.1.86). Catalysed by ketol-acid reductoisomerase: ilvC.
9. (R)-2,3-Dihydroxy-3-methylpentanoate => (S)-3-Methyl-2-oxopentanoic acid. (R)-2,3-Dihydroxy-3-methylpentanoate <=> (S)-3-Methyl-2-oxopentanoic acid + H2O (R05070, EC 4.2.1.9). Catalysed by dihydroxy-acid dehydratase: ilvD.
10. (S)-3-Methyl-2-oxopentanoic acid => L-Isoleucine. L-Isoleucine + 2-Oxoglutarate <=> (S)-3-Methyl-2-oxopentanoic acid + L-Glutamate (R02199, EC 2.6.1.42). Catalysed by branched-chain amino acid aminotransferase: QEZ52_01385, QEZ52_01940, QEZ52_05425, QEZ52_15610.

## Leucine biosynthesis, 2-oxoisovalerate => 2-oxoisocaproate (module M00432, complete in this genome)
1. 3-Methyl-2-oxobutanoic acid + Acetyl-CoA => alpha-Isopropylmalate. alpha-Isopropylmalate + CoA <=> Acetyl-CoA + 3-Methyl-2-oxobutanoic acid + H2O (R01213, EC 2.3.3.13). Catalysed by 2-isopropylmalate synthase: cimA (QEZ52_10225), QEZ52_17790.
2. alpha-Isopropylmalate <=> (2R,3S)-3-Isopropylmalate. alpha-Isopropylmalate <=> 2-Isopropylmaleate + H2O (R03968, EC 4.2.1.33). Catalysed by 3-isopropylmalate/(R)-2-methylmalate dehydratase large subunit: leuC (QEZ52_18325); 3-isopropylmalate/(R)-2-methylmalate dehydratase small subunit: leuD (QEZ52_18335). Then: (2R,3S)-3-Isopropylmalate <=> 2-Isopropylmaleate + H2O (R04001, EC 4.2.1.33). Catalysed by 3-isopropylmalate/(R)-2-methylmalate dehydratase large subunit: leuC; 3-isopropylmalate/(R)-2-methylmalate dehydratase small subunit: leuD.
3. (2R,3S)-3-Isopropylmalate => 4-Methyl-2-oxopentanoate. (2R,3S)-3-Isopropylmalate + NAD+ <=> (2S)-2-Isopropyl-3-oxosuccinate + NADH + H+ (R04426, EC 1.1.1.85). Catalysed by 3-isopropylmalate dehydrogenase: leuB (QEZ52_05445), leuB (QEZ52_08980), leuB (QEZ52_18360). Then: 4-Methyl-2-oxopentanoate + CO2 <=> (2S)-2-Isopropyl-3-oxosuccinate (R01652). Non-enzymatic.

## Isoleucine biosynthesis, pyruvate => 2-oxobutanoate (module M00535, partly present)
1. Pyruvate => (R)-2-Methylmalate. Reaction R07399. No gene is listed for this step.
2. (R)-2-Methylmalate => 2-Methylmaleate. (R)-2-Methylmalate <=> 2-Methylmaleate + H2O (R03896, EC 4.2.1.35). Catalysed by 3-isopropylmalate/(R)-2-methylmalate dehydratase large subunit: leuC; 3-isopropylmalate/(R)-2-methylmalate dehydratase small subunit: leuD.
3. 2-Methylmaleate => D-erythro-3-Methylmalate. 2-Methylmaleate + H2O <=> D-erythro-3-Methylmalate (R03898, EC 4.2.1.35). Catalysed by 3-isopropylmalate/(R)-2-methylmalate dehydratase large subunit: leuC; 3-isopropylmalate/(R)-2-methylmalate dehydratase small subunit: leuD.
4. D-erythro-3-Methylmalate => 2-Oxobutanoate. 2-Oxobutanoate + CO2 + NADH + H+ <=> D-erythro-3-Methylmalate + NAD+ (R00994, EC 1.1.1.85). Catalysed by 3-isopropylmalate dehydrogenase: leuB.

## Further reactions
* L-Threonine => 2-Oxobutanoate. L-Threonine <=> 2-Oxobutanoate + Ammonia (R00996, EC 4.3.1.19). Catalysed by threonine dehydratase: QEZ52_00560, ilvA (QEZ52_01415), QEZ52_03675.
* L-Leucine <=> 4-Methyl-2-oxopentanoate. L-Leucine + 2-Oxoglutarate <=> 4-Methyl-2-oxopentanoate + L-Glutamate (R01090, EC 2.6.1.42). Catalysed by branched-chain amino acid aminotransferase: QEZ52_01385, QEZ52_01940, QEZ52_05425, QEZ52_15610.

## Other genes on the map
* QEZ52_02970: pyridoxal-phosphate dependent enzyme [K28180; EC 4.2.1.184]

## Modules complete in this genome
* Valine/isoleucine biosynthesis, pyruvate => valine / 2-oxobutanoate => isoleucine (M00019)
* Isoleucine biosynthesis, threonine => 2-oxobutanoate => isoleucine (M00570)
* Leucine biosynthesis, 2-oxoisovalerate => 2-oxoisocaproate (M00432)
